Pathway: Pyrimidine metabolism - Lysobacter firmicutimachus
KEGG pathway lfh00240
Organism: Lysobacter firmicutimachus (Prokaryotes > Bacteria > other Gammaproteobacteria > Lysobacter)
Projected from a reference pathway through KEGG orthologs, so not all of it need apply to this organism.
Only part of this genome's gene assignments is listed here.
Class: Metabolism > Nucleotide metabolism

[Pyrimidine ribonucleotide biosynthesis, UMP => UDP/UTP,CDP/CTP (module M00052, partly present)]
1) UMP <=> UDP. ATP + UMP <=> ADP + UDP (R00158, EC 2.7.4.22). Catalysed by uridylate kinase: pyrH (ABU614_21145).
2) UDP <=> UTP. ATP + UDP <=> ADP + UTP (R00156, EC 2.7.4.6). Catalysed by nucleoside-diphosphate kinase: ndk (ABU614_16645).
3) UTP => CTP. Reaction R00571 or R00573.
4) CTP <=> CDP. ATP + CDP <=> ADP + CTP (R00570, EC 2.7.4.6). Catalysed by nucleoside-diphosphate kinase: ndk.

[Further reactions]
  L-Glutamine => Carbamoyl phosphate. 2 ATP + L-Glutamine + HCO3- + H2O <=> 2 ADP + Orthophosphate + L-Glutamate + Carbamoyl phosphate (R00575, EC 6.3.5.5). Catalysed by carbamoyl-phosphate synthase large subunit: carB (ABU614_17100); carbamoyl-phosphate synthase small subunit: carA (ABU614_17085).
  Orotate + 5-Phospho-alpha-D-ribose 1-diphosphate <=> Orotidine 5'-phosphate. Orotidine 5'-phosphate + Diphosphate <=> Orotate + 5-Phospho-alpha-D-ribose 1-diphosphate (R01870, EC 2.4.2.10). Catalysed by orotate phosphoribosyltransferase: pyrE (ABU614_04300).
  Orotidine 5'-phosphate => UMP. Orotidine 5'-phosphate <=> UMP + CO2 (R00965, EC 4.1.1.23). Catalysed by orotidine-5'-phosphate decarboxylase: pyrF (ABU614_11480).
  dUDP <=> dUTP. ATP + dUDP <=> ADP + dUTP (R02331, EC 2.7.4.6). Catalysed by nucleoside-diphosphate kinase: ndk.
  dTMP => dTDP. ATP + dTMP <=> ADP + dTDP (R02094, EC 2.7.4.9). Catalysed by dTMP kinase: tmk (ABU614_14440).
  dTDP <=> dTTP. ATP + dTDP <=> ADP + dTTP (R02093, EC 2.7.4.6). Catalysed by nucleoside-diphosphate kinase: ndk.
  Uracil => UMP. UMP + Diphosphate <=> Uracil + 5-Phospho-alpha-D-ribose 1-diphosphate (R00966, EC 2.4.2.9). Catalysed by uracil phosphoribosyltransferase: upp (ABU614_21875).
  UMP => Uridine. UMP + H2O <=> Uridine + Orthophosphate (R00963, EC 3.1.3.5). Catalysed by 5'/3'-nucleotidase: surE (ABU614_13355).
  dUMP => dUDP. ATP + dUMP <=> ADP + dUDP (R02098, EC 2.7.4.9). Catalysed by dTMP kinase: tmk.
  dUMP => Deoxyuridine. dUMP + H2O <=> Deoxyuridine + Orthophosphate (R02102, EC 3.1.3.5). Catalysed by 5'/3'-nucleotidase: surE.
  dTMP => Thymidine. dTMP + H2O <=> Thymidine + Orthophosphate (R01569, EC 3.1.3.5). Catalysed by 5'/3'-nucleotidase: surE.
  dTTP => dTMP. dTTP + H2O <=> dTMP + Diphosphate (R11323, EC 3.6.1.9). Catalysed by nucleoside triphosphate diphosphatase: mazG (ABU614_01645).
  UTP => UMP. UTP + H2O <=> UMP + Diphosphate (R00662, EC 3.6.1.9). Catalysed by nucleoside triphosphate diphosphatase: mazG.
  CTP => CMP. CTP + H2O <=> CMP + Diphosphate (R00515, EC 3.6.1.9). Catalysed by nucleoside triphosphate diphosphatase: mazG.
  CMP => Cytidine. CMP + H2O <=> Cytidine + Orthophosphate (R00511, EC 3.1.3.5). Catalysed by 5'/3'-nucleotidase: surE.
  CMP <=> CDP. ATP + CMP <=> ADP + CDP (R00512, EC 2.7.4.25). Catalysed by CMP/dCMP kinase: cmk (ABU614_16570).
  dCDP <=> dCTP. ATP + dCDP <=> ADP + dCTP (R02326, EC 2.7.4.6). Catalysed by nucleoside-diphosphate kinase: ndk.
  dCMP => Deoxycytidine. dCMP + H2O <=> Deoxycytidine + Orthophosphate (R01664, EC 3.1.3.5). Catalysed by 5'/3'-nucleotidase: surE.
  dCMP <=> dCDP. ATP + dCMP <=> ADP + dCDP (R01665, EC 2.7.4.25). Catalysed by CMP/dCMP kinase: cmk.
  2'-Deoxy-5-hydroxymethylcytidine-5'-diphosphate => 2'-Deoxy-5-hydroxymethylcytidine-5'-triphosphate. 2'-Deoxy-5-hydroxymethylcytidine-5'-diphosphate + ATP <=> 2'-Deoxy-5-hydroxymethylcytidine-5'-triphosphate + ADP (R00139, EC 2.7.4.6). Catalysed by nucleoside-diphosphate kinase: ndk.
  dCTP => dUTP. dCTP + H2O <=> dUTP + Ammonia (R02325, EC 3.5.4.13). Catalysed by dCTP deaminase: dcd (ABU614_20350).
  3'-UMP => Uridine. 3'-UMP + H2O <=> Uridine + Orthophosphate (R01877, EC 3.1.3.6). Catalysed by 5'/3'-nucleotidase: surE.
  3'-CMP => Cytidine. 3'-CMP + H2O <=> Cytidine + Orthophosphate (R02370, EC 3.1.3.6). Catalysed by 5'/3'-nucleotidase: surE.
